Sucrose metabolism in Gossypium schwendimanii

Class: Glycan biosynthesis. Proteins placed by automatic annotation (unreviewed entries).

Other members. Genes: Goshw_028620 (A0A7J9LCY8)
